Triacylglycerol biosynthesis in Vigna radiata var. radiata

Class: Glycerolipid metabolism. Proteins placed by automatic annotation (unreviewed entries).

Member: diacylglycerol O-acyltransferase (EC 2.3.1.20); long-chain-alcohol O-fatty-acyltransferase (EC 2.3.1.75). Genes: LOC106754248 (A0A1S3TD98), LOC106755381 (A0A1S3TGW9), LOC106755391 (A0A1S3TGY5), LOC106758453 (A0A1S3TSV6), LOC106758742 (A0A1S3TTU5), LOC106764096 (A0A1S3UCR9), LOC106777986 (A0A1S3VTD7)
  an acyl-CoA + a 1,2-diacyl-sn-glycerol = a triacyl-sn-glycerol + CoA [RHEA:10868]
  a long chain fatty alcohol + a fatty acyl-CoA = a long-chain alcohol wax ester + CoA [RHEA:38443]
Other members. Genes: LOC106759755 (A0A1S3TXT7), LOC106769144 (A0A1S3UVR5)
